EMBL GEMs Aliifodinibius roseus DSM 21986: Purine and Pyrimidine Biosynthesis
Organism: Aliifodinibius roseus DSM 21986
25 reactions and 25 genes.
The model file names no subsystems; reactions are grouped by the subsystem or pathway that their identifiers have in BiGG, VMH, KEGG or MetaCyc, so a group may be only a fragment of its pathway.

1. Adenylosuccinate synthase, EC 6.3.4.4
   L-Aspartate + GTP + IMP → N6-(1,2-Dicarboxyethyl)-AMP + GDP + 2 H+ + Phosphate  (cytosol)
   Genes: WP_073066147.1

2. Adenylsuccinate lyase, EC 4.3.2.2
   N6-(1,2-Dicarboxyethyl)-AMP ⇌ AMP + Fumarate  (cytosol)
   Genes: WP_073064185.1

3. Adenylosuccinate lyase, EC 4.3.2.2
   (S)-2-[5-Amino-1-(5-phospho-D-ribosyl)imidazole-4-carboxamido]succinate ⇌ 5-Amino-1-(5-Phospho-D-ribosyl)imidazole-4-carboxamide + Fumarate  (cytosol)
   Genes: WP_073064185.1

4. Phosphoribosylaminoimidazolecarboxamide formyltransferase, EC 2.1.2.3
   10-Formyltetrahydrofolate + 5-Amino-1-(5-Phospho-D-ribosyl)imidazole-4-carboxamide ⇌ 5-Formamido-1-(5-phospho-D-ribosyl)imidazole-4-carboxamide + 5,6,7,8-Tetrahydrofolate  (cytosol)
   Genes: WP_084088021.1

5. IMP cyclohydrolase, EC 3.5.4.10
   H2O + IMP ⇌ 5-Formamido-1-(5-phospho-D-ribosyl)imidazole-4-carboxamide  (cytosol)
   Genes: WP_084088021.1

6. Phosphoribosylglycinamide formyltransferase, EC 2.1.2.2
   10-Formyltetrahydrofolate + N1-(5-Phospho-D-ribosyl)glycinamide ⇌ N2-Formyl-N1-(5-phospho-D-ribosyl)glycinamide + H+ + 5,6,7,8-Tetrahydrofolate  (cytosol)
   Genes: WP_073059748.1

7. Phosphoribosylformylglycinamidine synthase, EC 6.3.5.3
   ATP + N2-Formyl-N1-(5-phospho-D-ribosyl)glycinamide + L-Glutamine + H2O → ADP + 2-(Formamido)-N1-(5-phospho-D-ribosyl)acetamidine + L-Glutamate + H+ + Phosphate  (cytosol)
   Genes: WP_073059340.1 or WP_073059443.1

8. Phosphoribosylaminoimidazole synthase, EC 6.3.3.1
   ATP + 2-(Formamido)-N1-(5-phospho-D-ribosyl)acetamidine → ADP + 5-amino-1-(5-phospho-D-ribosyl)imidazole + 2 H+ + Phosphate  (cytosol)
   Genes: WP_073067979.1

9. Phosphoribosylaminoimidazole carboxylase, EC 6.3.4.18
   5-amino-1-(5-phospho-D-ribosyl)imidazole + ATP + Bicarbonate → 5-phosphoribosyl-5-carboxyaminoimidazole + ADP + H+ + Phosphate  (cytosol)

10. Phosphoribosylaminoimidazole carboxylase (mutase rxn), EC 5.4.99.18
   5-amino-1-(5-phospho-D-ribosyl)imidazole-4-carboxylate ⇌ 5-phosphoribosyl-5-carboxyaminoimidazole  (cytosol)
   Genes: WP_073058916.1

11. Aspartate carbamoyltransferase, EC 2.1.3.2
   L-Aspartate + Carbamoyl phosphate → N-Carbamoyl-L-aspartate + H+ + Phosphate  (cytosol)
   Genes: WP_073066309.1

12. Dihydroorotase, EC 3.5.2.3
   (S)-Dihydroorotate + H2O ⇌ N-Carbamoyl-L-aspartate + H+  (cytosol)
   Genes: WP_084088013.1 or WP_084088283.1 or WP_084088327.1

13. CTP synthase (glutamine), EC 6.3.4.2
   ATP + L-Glutamine + H2O + UTP → ADP + CTP + L-Glutamate + 2 H+ + Phosphate  (cytosol)
   Genes: WP_073059716.1

14. Dihydoorotic acid dehydrogenase (quinone8)
   (S)-Dihydroorotate + Ubiquinone-8 → Orotate + Ubiquinol-8  (cytosol)
   Genes: WP_084087995.1

15. Orotate phosphoribosyltransferase, EC 2.4.2.10
   Orotidine 5'-phosphate + Diphosphate ⇌ Orotate + 5-Phospho-alpha-D-ribose 1-diphosphate  (cytosol)
   Genes: WP_073063214.1

16. Glutamine phosphoribosyldiphosphate amidotransferase, EC 2.4.2.14
   L-Glutamine + H2O + 5-Phospho-alpha-D-ribose 1-diphosphate → L-Glutamate + Diphosphate + 5-Phospho-beta-D-ribosylamine  (cytosol)
   Genes: WP_073059165.1

17. Phosphoribosylglycinamide synthase, EC 6.3.4.13
   ATP + Glycine + 5-Phospho-beta-D-ribosylamine ⇌ ADP + N1-(5-Phospho-D-ribosyl)glycinamide + H+ + Phosphate  (cytosol)
   Genes: WP_073059038.1

18. Dihydroorotic acid (menaquinone-8)
   (S)-Dihydroorotate + Menaquinone 8 → Menaquinol 8 + Orotate  (cytosol)
   Genes: WP_084087995.1

19. Dihydoorotic acid dehydrogenase  irreversible, EC 1.3.99.11
   (S)-Dihydroorotate + O2 → Hydrogen peroxide + Orotate  (cytosol)
   Genes: WP_084087995.1

20. IMP dehydrogenase, EC 1.1.1.205
   H2O + IMP + Nicotinamide adenine dinucleotide → H+ + Nicotinamide adenine dinucleotide - reduced + Xanthosine 5'-phosphate  (cytosol)
   Genes: WP_073061193.1 or WP_073064234.1

21. GMP synthase, EC 6.3.5.2
   ATP + Ammonium + Xanthosine 5'-phosphate → AMP + GMP + 2 H+ + Diphosphate  (cytosol)
   Genes: WP_073058928.1 or WP_073059267.1

22. Guanylate kinase  GMPdATP, EC 2.7.4.8
   DATP + GMP ⇌ DADP + GDP  (cytosol)
   Genes: WP_073060182.1

23. GMP synthase, EC 6.3.5.2
   ATP + L-Glutamine + H2O + Xanthosine 5'-phosphate → AMP + L-Glutamate + GMP + 2 H+ + Diphosphate  (cytosol)
   Genes: WP_073058928.1 or WP_073059267.1

24. Orotidine-5'-phosphate decarboxylase, EC 4.1.1.23
   H+ + Orotidine 5'-phosphate → CO2 + UMP  (cytosol)
   Genes: WP_073063825.1

25. Phosphoribosylaminoimidazolesuccinocarboxamide synthase, EC 6.3.2.6
   5-amino-1-(5-phospho-D-ribosyl)imidazole-4-carboxylate + L-Aspartate + ATP → (S)-2-[5-Amino-1-(5-phospho-D-ribosyl)imidazole-4-carboxamido]succinate + ADP + H+ + Phosphate  (cytosol)
   Genes: WP_073067920.1 or WP_084087957.1